MAPK9
Organism: Homo sapiens
Evidence: text mining, prediction, high-throughput screens or automatic expansion of pathway diagrams; not curated as such by hand
Identifier: P45984
Protein name: Mitogen-activated protein kinase 9

Text-mined or predicted regulation:
LIPG (Endothelial lipase) acts on MAPK9 [REACH; PMID 29234693]
MAPK12 (Mitogen-activated protein kinase 12) acts on MAPK9 [REACH; PMID 27307780]
PRKCA (Protein kinase C alpha type) acts on MAPK9 [NetworKIN; PMID 17570479]
RALBP1 (RalA-binding protein 1) acts on MAPK9 [Sparser; PMID 27307780]
TOR1A (Torsin-1A) acts on MAPK9 [REACH; PMID 29234691]
TBP (TATA-box-binding protein) induces transcription of MAPK9 [ExTRI; PMID 17074809, 19620725]
ARID3B (AT-rich interactive domain-containing protein 3B) induces transcription of MAPK9 [ExTRI; PMID 19620725]
ATF2 (Cyclic AMP-dependent transcription factor ATF-2) induces transcription of MAPK9 [ExTRI; PMID 24069158]
E2F4 (Transcription factor E2F4) regulates transcription of MAPK9 [HTRIdb, PAZAR, DoRothEA confidence D; PMID 17531812]
FOSB+JUN complex induces transcription of MAPK9 [ExTRI; PMID 9384583]
FOSB+JUNB complex induces transcription of MAPK9 [ExTRI; PMID 9384583]
FOSB+JUND complex induces transcription of MAPK9 [ExTRI; PMID 9384583]
FOSL1+JUN complex induces transcription of MAPK9 [ExTRI; PMID 9384583]
FOSL1+JUNB complex induces transcription of MAPK9 [ExTRI; PMID 9384583]
FOSL1+JUND complex induces transcription of MAPK9 [ExTRI; PMID 9384583]
FOSL2+JUN complex induces transcription of MAPK9 [ExTRI; PMID 9384583]
FOSL2+JUNB complex induces transcription of MAPK9 [ExTRI; PMID 9384583]
FOSL2+JUND complex induces transcription of MAPK9 [ExTRI; PMID 9384583]
FOS+JUN complex induces transcription of MAPK9 [ExTRI; PMID 9384583]
FOS+JUNB complex induces transcription of MAPK9 [ExTRI; PMID 9384583]
FOS+JUND complex induces transcription of MAPK9 [ExTRI; PMID 9384583]
HIF1A (Hypoxia-inducible factor 1-alpha) induces transcription of MAPK9 [ExTRI; PMID 22910906]
JUN complex induces transcription of MAPK9 [ExTRI; PMID 9384583]
JUNB complex induces transcription of MAPK9 [ExTRI; PMID 9384583]
JUNB+JUND complex induces transcription of MAPK9 [ExTRI; PMID 9384583]
JUND complex induces transcription of MAPK9 [ExTRI; PMID 9384583]
JUN+JUNB complex induces transcription of MAPK9 [ExTRI; PMID 9384583]
JUN+JUND complex induces transcription of MAPK9 [ExTRI; PMID 9384583]
NFATC1 (Nuclear factor of activated T-cells, cytoplasmic 1) induces transcription of MAPK9 [GEREDB; PMID 19661463]
NFKB1 complex induces transcription of MAPK9 [ExTRI; PMID 9691914]
NFKB1+NFKB2 complex induces transcription of MAPK9 [ExTRI; PMID 9691914]
NFKB1+REL complex induces transcription of MAPK9 [ExTRI; PMID 9691914]
NFKB1+RELA complex induces transcription of MAPK9 [ExTRI; PMID 9691914]
NFKB1+RELB complex induces transcription of MAPK9 [ExTRI; PMID 9691914]
NFKB2 complex induces transcription of MAPK9 [ExTRI; PMID 9691914]
NFKB2+REL complex induces transcription of MAPK9 [ExTRI; PMID 9691914]
NFKB2+RELA complex induces transcription of MAPK9 [ExTRI; PMID 9691914]
NFKB2+RELB complex induces transcription of MAPK9 [ExTRI; PMID 9691914]
REL complex induces transcription of MAPK9 [ExTRI; PMID 9691914]
RELA complex induces transcription of MAPK9 [ExTRI; PMID 9691914]
RELA+RELB complex induces transcription of MAPK9 [ExTRI; PMID 9691914]
RELB complex induces transcription of MAPK9 [ExTRI; PMID 9691914]
REL+RELA complex induces transcription of MAPK9 [ExTRI; PMID 9691914]
REL+RELB complex induces transcription of MAPK9 [ExTRI; PMID 9691914]
STAT3 (Signal transducer and activator of transcription 3) induces transcription of MAPK9 [ExTRI; PMID 20871632]
VSX2 (Visual system homeobox 2) induces transcription of MAPK9 [ExTRI; PMID 18457359]
Transcription factors without a cited paper, each regulates transcription of MAPK9: CTCF, E2F1, EGR1, FOS, FOXA1, GATA3, HNF4A, SOX2, TFAP2C [PAZAR, DoRothEA confidence D]; EP300 [ENCODE-distal]; SP2 [ReMap, DoRothEA confidence D]; TP53 [RegNetwork, TRED, DoRothEA confidence D]; ZNF639 [ARACNe-GTEx, ReMap, DoRothEA confidence C]
Phosphorylation at Thr183 by RAC1 [NCI-PID; PMID 18423204, 18426980]; PRKCZ [NCI-PID; PMID 17646398, 18667433]; RALA [NCI-PID; PMID 15538382]; RALB [NCI-PID; PMID 15538382]; CDC42 [NCI-PID; PMID 18426980]; LIPG [REACH; PMID 29234693]; TOR1A [REACH; PMID 29234691]
Phosphorylation at Tyr185 by RAC1 [NCI-PID; PMID 18423204, 18426980]; PRKCZ [NCI-PID; PMID 17646398, 18667433]; RALA [NCI-PID; PMID 15538382]; RALB [NCI-PID; PMID 15538382]; CDC42 [NCI-PID; PMID 18426980]; MAPK12 [REACH; PMID 27307780]; RALBP1 [Sparser; PMID 27307780]
Phosphorylation at Thr404 by PRKCA [KEA; PMID 17570479]